A KEGG organism pathway
Organism: Kluyvera sp. CRP (Prokaryotes > Bacteria > Enterobacteria > Kluyvera)
The steps and any description are KEGG's general ones. This genome's genes are matched to them by orthology.

Reaction sequence 1 (genes listed for only part of it)
Step 1: L-Glutamate => 4-Aminobutanoate. Reaction R00261. No gene is listed for this step.
Step 2: 4-Aminobutanoate <=> Succinate semialdehyde. 4-Aminobutanoate + 2-Oxoglutarate <=> Succinate semialdehyde + L-Glutamate (R01648, EC 2.6.1.19). Catalysed by 4-aminobutyrate aminotransferase: K7B04_06810.
Step 3: Succinate semialdehyde => Succinate. Succinate semialdehyde + NAD+ + H2O <=> Succinate + NADH + H+ (R00713, EC 1.2.1.16, 1.2.1.24). Catalysed by succinate-semialdehyde dehydrogenase / glutarate-semialdehyde dehydrogenase: K7B04_01930, K7B04_07740; succinate-semialdehyde dehydrogenase: sad (K7B04_17705). Alternatively: Succinate semialdehyde + NADP+ + H2O <=> Succinate + NADPH + H+ (R00714, EC 1.2.1.16, 1.2.1.79). Catalysed by succinate-semialdehyde dehydrogenase / glutarate-semialdehyde dehydrogenase: K7B04_01930, K7B04_07740; succinate-semialdehyde dehydrogenase: sad.

Further reactions
* Acetyl-CoA <=> Acetoacetyl-CoA. 2 Acetyl-CoA <=> CoA + Acetoacetyl-CoA (R00238, EC 2.3.1.9). Catalysed by acetyl-CoA C-acetyltransferase: K7B04_09505.
* Succinate <=> Fumarate. Quinone + Succinate <=> Hydroquinone + Fumarate (R02164, EC 1.3.5.1). Catalysed by succinate dehydrogenase flavoprotein subunit: sdhA (K7B04_12420); succinate dehydrogenase iron-sulfur subunit: sdhB (K7B04_12425); succinate dehydrogenase cytochrome b subunit: sdhC (K7B04_12410); succinate dehydrogenase membrane anchor subunit: sdhD (K7B04_12415); succinate dehydrogenase flavoprotein subunit: frdA (K7B04_02845); succinate dehydrogenase iron-sulfur subunit: K7B04_02850; succinate dehydrogenase subunit C: frdC (K7B04_02855); succinate dehydrogenase subunit D: frdD (K7B04_02860).
* Pyruvate => Acetyl-CoA. Acetyl-CoA + Formate <=> CoA + Pyruvate (R00212, EC 2.3.1.54). Catalysed by formate C-acetyltransferase: pflB (K7B04_13455).
* Pyruvate => (S)-2-Acetolactate. (S)-2-Acetolactate + CO2 <=> 2 Pyruvate (R00226, EC 2.2.1.6). Catalysed by acetolactate synthase I/II/III large subunit: ilvG (K7B04_04225), ilvB (K7B04_05445), ilvI (K7B04_01025); acetolactate synthase I/III small subunit: ilvN (K7B04_05450), ilvN (K7B04_01020); acetolactate synthase II small subunit: ilvM (K7B04_04220).
* Pyruvate => Acetyl-CoA. 2 Reduced ferredoxin + Acetyl-CoA + CO2 + 2 H+ <=> 2 Oxidized ferredoxin + Pyruvate + CoA (R01196, EC 1.2.7.1). Catalysed by pyruvate-ferredoxin/flavodoxin oxidoreductase: nifJ (K7B04_16315).
* Butanal => Butanoyl-CoA. Butanal + CoA + NAD+ <=> Butanoyl-CoA + NADH + H+ (R01172, EC 1.2.1.10). Catalysed by acetaldehyde dehydrogenase (acetylating): K7B04_14130; acetaldehyde dehydrogenase / alcohol dehydrogenase: adhE (K7B04_18460); acetaldehyde dehydrogenase: K7B04_18205.
* Crotonoyl-CoA => Butanoyl-CoA. Butanoyl-CoA + NAD+ <=> Crotonoyl-CoA + NADH + H+ (R01171, EC 1.3.1.44). Catalysed by enoyl-[acyl-carrier protein] reductase / trans-2-enoyl-CoA reductase (NAD+): K7B04_04160.
* Crotonoyl-CoA <=> (S)-3-Hydroxybutanoyl-CoA. (S)-3-Hydroxybutanoyl-CoA <=> Crotonoyl-CoA + H2O (R03026, EC 4.2.1.17). Catalysed by enoyl-CoA hydratase: K7B04_17180; 3-hydroxyacyl-CoA dehydrogenase / enoyl-CoA hydratase / 3-hydroxybutyryl-CoA epimerase: fadJ (K7B04_22405); 3-hydroxyacyl-CoA dehydrogenase / enoyl-CoA hydratase / 3-hydroxybutyryl-CoA epimerase / enoyl-CoA isomerase: fadB (K7B04_03780).
* (S)-3-Hydroxybutanoyl-CoA <=> Acetoacetyl-CoA. (S)-3-Hydroxybutanoyl-CoA + NAD+ <=> Acetoacetyl-CoA + NADH + H+ (R01975, EC 1.1.1.35). Catalysed by 3-hydroxyacyl-CoA dehydrogenase / enoyl-CoA hydratase / 3-hydroxybutyryl-CoA epimerase: fadJ; 3-hydroxyacyl-CoA dehydrogenase / enoyl-CoA hydratase / 3-hydroxybutyryl-CoA epimerase / enoyl-CoA isomerase: fadB.
* (S)-3-Hydroxybutanoyl-CoA <=> Acetoacetyl-CoA. (S)-3-Hydroxybutanoyl-CoA + NADP+ <=> Acetoacetyl-CoA + NADPH + H+ (R01976, EC 1.1.1.157). Catalysed by 3-hydroxybutyryl-CoA dehydrogenase: K7B04_17190.
* (S)-3-Hydroxybutanoyl-CoA <=> (R)-3-Hydroxybutanoyl-CoA (R03276, EC 5.1.2.3). Catalysed by 3-hydroxyacyl-CoA dehydrogenase / enoyl-CoA hydratase / 3-hydroxybutyryl-CoA epimerase: fadJ; 3-hydroxyacyl-CoA dehydrogenase / enoyl-CoA hydratase / 3-hydroxybutyryl-CoA epimerase / enoyl-CoA isomerase: fadB.

Compounds on the reference map, across all species
Pyruvate; Acetyl-CoA; L-Glutamate; 2-Oxoglutarate; Succinate; Succinyl-CoA; Fumarate; Methanol; Butanoyl-CoA; Acetoacetate; Acetone; Succinate semialdehyde; Butanoic acid; Acetoacetyl-CoA; 4-Aminobutanoate; (S)-3-Hydroxy-3-methylglutaryl-CoA; (R)-Malate; Diacetyl; (R)-Acetoin; Crotonoyl-CoA; 4-Hydroxybutanoic acid; (R)-3-Hydroxybutanoate; (S)-3-Hydroxybutanoyl-CoA; Maleic acid; Butanal; (S)-Acetoin; Propan-2-ol; Vinylacetyl-CoA; Glutaconyl-1-CoA; Butanoylphosphate; 2-Hydroxyglutarate; (R,R)-Butane-2,3-diol; (S,S)-Butane-2,3-diol; 2-Hydroxyglutaryl-CoA; (R)-3-Hydroxybutanoyl-CoA; (R)-3-((R)-3-Hydroxybutanoyloxy)butanoate; (S)-2-Acetolactate; 1-Butanol; Poly-beta-hydroxybutyrate; 3-Butynoate; 3-Butyn-1-al; 3-Butyn-1-ol; 4-Hydroxybutyryl-CoA; Methyl acetate; meso-2,3-Butanediol; Propane; Butane

This pathway is Butanoate metabolism - Kluyvera sp. CRP.
KEGG pathway klu00650
Class: Metabolism > Carbohydrate metabolism

Related pathways
* Glycolysis / Gluconeogenesis; Citrate cycle (TCA cycle); Alanine, aspartate and glutamate metabolism; Arginine and proline metabolism; Pyruvate metabolism; Vitamin B6 metabolism
